EMBL GEMs Oceanibaculum indicum P24, a genome-scale metabolic model of Oceanibaculum indicum P24: subsystems with one or two reactions
The model file names no subsystems; reactions are grouped by the subsystem or pathway that their identifiers have in BiGG, VMH, KEGG or MetaCyc, so a group may be only a fragment of its pathway.

Benzoate degradation
- CoA + 3-Oxoadipyl-CoA → Acetyl-CoA + Succinyl-CoA in the cytosol. 3-oxoadipyl-CoA thiolase (EC 2.3.1.174), encoded by WP_008943339.1 or WP_008944853.1.

Aminosugars metabolism
- N-Acetyl-D-glucosamine 6-phosphate ⇌ N-Acetyl-D-glucosamine 1-phosphate in the cytosol. Phosphoacetylglucosamine mutase (EC 5.4.2.3), no gene assigned.

Propanoate metabolism
- ATP + CoA + Propionate (n-C3:0) → AMP + Propanoyl-CoA + Diphosphate in the cytosol. Acetyl-CoA synthase (propionate) (EC 6.2.1.17), encoded by WP_008944215.1 or WP_008944290.1 or WP_008944465.1 or WP_008944901.1.
- CoA + NAD+ + (S)-Methylmalonate semialdehyde → CO2 + NADH + Propanoyl-CoA in the cytosol. (S)-Methylmalonate semialdehyde:NAD+ oxidoreductase (CoA-propanoylating) (EC 1.2.1.27), encoded by WP_008943752.1.

Alternate Carbon, Butanediol Metabolism
- CoA + NAD+ + R Acetoin → Acetaldehyde + Acetyl-CoA + H+ + NADH in the cytosol. Acetoin dehydrogenase, encoded by WP_008943027.1 and WP_008944223.1 and WP_008944225.1 and WP_083859622.1.

Pyruvate Met
- Acetyl phosphate + H2O → Acetate + H+ + Phosphate in the cytosol. Acylphosphatase (2) (EC 3.6.1.7), encoded by WP_008945982.1.

Nucleotide Metabolism
- AMP + Inorganic triphosphate ⇌ ADP + Diphosphate in the cytosol. Adenylate kinase (Inorganic triphosphate) (EC 2.7.4.3), encoded by WP_008945180.1.
- ATP + Ammonium + UTP → ADP + CTP + 2 H+ + Phosphate in the cytosol. CTP synthase  NH3 (EC 6.3.4.2), encoded by WP_008943594.1.

Transport of unknown mechanism
- Acetamide [extracellular space] ⇌ Acetamide [cytosol]. Acetamide transport, extracellular, no gene assigned.

Coenzymes and prosthetic groups
- 5-amino-1-(5-phospho-D-ribosyl)imidazole + H2O → 4-Amino-5-hydroxymethyl-2-methylpyrimidine + Glycolaldehyde + 0.5 O2 + Phosphate in the cytosol. 4 amino 5 hydroxymethyl 2 methylpyrimidine synthetase, encoded by WP_040707827.1.

Purine metabolism (De novo)
- 5-amino-1-(5-phospho-D-ribosyl)imidazole + ATP + CO2 + H2O → 5-amino-1-(5-phospho-D-ribosyl)imidazole-4-carboxylate + ADP + 2 H+ + Phosphate in the cytosol. Phosphoribosylaminoimidazole carboxylase  ATP dependent, encoded by WP_008945337.1 and WP_051013150.1.

TCA cycle
- NAD+ + Dihydrolipoamide → H+ + NADH + Lipoamide in the cytosol. Pyruvate dehydrogenase (dihydrolipoamide dehydrogenase) reversible (EC 1.8.1.4), encoded by WP_008943027.1 or WP_008943058.1.
- 2-Oxoglutarate + H+ + Lipoamide ⇌ CO2 + S Succinyldihydrolipoamide in the cytosol. Oxoglutarate dehydrogenase (lipoamide) (EC 1.2.4.2), encoded by WP_008943060.1.

Stickland Reaction
- 2-Oxoglutarate + D-Alanine ⇌ D-Glutamate + Pyruvate in the cytosol. D-alanine transaminase (EC 2.6.1.21), encoded by WP_008943573.1.

Glycerolipid metabolism
- D-Glyceraldehyde + H+ + NADPH → Glycerol + NADP+ in the cytosol. Alcohol dehydrogenase  glycerol  NADP (EC 1.1.1.72), encoded by WP_008943745.1.

Cellulose Metabolism
- Phosphate + Cellobiose ⇌ D-Glucose 1-phosphate + D-Glucose in the cytosol. Cellobiose phosphorylase (EC 2.4.1.20), no gene assigned.

Other function
- Choline + FAD → Betaine aldehyde + FADH2 in the cytosol. Choline dehydrogenase  FAD dependent (EC 1.1.99.1), encoded by WP_008944288.1.

Alternate Carbon and Nitrogen source, Amines and Polyamines Metabolism
- H2O + Choline sulfate → Choline + H+ + Sulfate in the cytosol. CHOLINE-SULFATASE-RXN (EC 3.1.6.6), encoded by WP_008942753.1.

Pyrimidine catabolism
- 5,6-dihydrouracil + H2O → H+ + N-Carbamoyl-beta-alanine in the cytosol. Dihydropyrimidinase (5,6-dihydrouracil) (EC 3.5.2.2), no gene assigned.
- 2 H+ + H2O + N-Carbamoyl-beta-alanine → Beta-Alanine + CO2 + Ammonium in the cytosol. B-ureidopropionase (EC 3.5.1.6), encoded by WP_008946201.1.

Riboflavin metabolism
- GTP + 3 H2O → Formate + 2 H+ + Diphosphate + 2 5 Diamino 6 hydroxy 4 5 phosphoribosylamino pyrimidine in the cytosol. GTP cyclohydrolase II, encoded by WP_008943244.1.
- H+ + H2O + 2 5 Diamino 6 hydroxy 4 5 phosphoribosylamino pyrimidine → 5-Amino-6-(5'-phosphoribosylamino)uracil + Ammonium in the cytosol. Diaminohydroxyphosphoribosylaminopyrimidine deaminase, encoded by WP_008943620.1 or WP_008944311.1.

Fructose and mannose metabolism
- D-Fructose 1-phosphate ⇌ Dihydroxyacetone phosphate + D-Glyceraldehyde in the cytosol. D Fructose 1 phosphate D glyceraldehyde 3 phosphate lyase (EC 4.1.2.13), no gene assigned.
- GTP + H+ + D-Mannose 1-phosphate → GDP-D-mannose + Diphosphate in the cytosol. Mannose 1 phosphate guanylyltransferase (EC 2.7.7.13), encoded by WP_008946147.1.

Methane metabolism
- Formate + NAD+ → CO2 + NADH in the cytosol. Formate dehydrogenase (EC 1.2.1.2), encoded by WP_008944974.1 and WP_008945324.1.

Wood Ljungadhl Pathway
- CO2 + H+ + Ferredoxin (reduced form 4:2) → Formate + Ferredoxin (oxidized form 4:2) in the cytosol. Formate Dehydrogenase(Ferredoxin dependent), encoded by WP_008945752.1.

Sulfur metabolism
- Reduced FMN + O2 + Taurine → Aminoacetaldehyde + FMN + H+ + H2O + Sulfite in the cytosol. FMNH2 dependent monooxygenase, no gene assigned.

Membrane Metabolism
- 5 L Glutamyl L alanine → L-Alanine + 5-Oxoproline in the cytosol. GGLUCT2, no gene assigned.

Glyoxylate Metabolism
- Glyoxylate + H+ + NADH → Glycolate + NAD+ in the cytosol. Glycolate dehydrogenase (NAD) (EC 1.1.1.79), encoded by WP_008944143.1.
- Glyoxylate + H+ + NADPH → Glycolate + NADP+ in the cytosol. Glycolate dehydrogenase (NADP) (EC 1.1.1.79), encoded by WP_008944143.1.

Glyoxylate and dicarboxylate metabolism
- Glycolate + O2 → Glyoxylate + Hydrogen peroxide in the cytosol. Glycolate oxidase (EC 1.1.3.15), encoded by WP_008945897.1 and WP_008945898.1 and WP_008945899.1.
- Glycine + H2O + O2 → Glyoxylate + Hydrogen peroxide + Ammonium in the cytosol. Glycine oxidase (EC 1.4.3.19, 1.4.3.3), encoded by WP_008942808.1.

Glutathione metabolism
- 2 Reduced glutathione + Hydrogen peroxide → Oxidized glutathione + 2 H2O in the cytosol. Glutathione peridoxase (EC 1.11.1.9), encoded by WP_008945774.1.
- ATP + 2 H2O + 5-Oxoproline → ADP + L-Glutamate + H+ + Phosphate in the cytosol. 5-Oxoproline amidohydrolase (ATP-hydrolysing) (ir) (EC 3.5.2.9), encoded by WP_008944388.1.

Terpenoid backbone biosynthesis
- Hydroxymethylglutaryl CoA → Acetoacetate + Acetyl-CoA in the cytosol. Hydroxymethylglutaryl-CoA lyase (EC 4.1.3.4), encoded by WP_008944480.1.

Channel-type facilitator
- Potassium [cytosol] + H+ [extracellular space] → H+ [cytosol] + Potassium [extracellular space]. Potassium transport out via proton antiport, encoded by WP_008945818.1 or WP_008945819.1 or WP_008945820.1 or WP_008945822.1 or WP_008945823.1.

Starch and sucrose metabolism
- H2O + Maltose → 2 D-Glucose in the cytosol. Alpha glucosidase (EC 3.2.1.20), encoded by WP_008944772.1.

Inositol phosphate metabolism
- D-Glucose 6-phosphate → 1D-myo-Inositol 1-phosphate in the cytosol. Myo Inositol 1 phosphate synthase (EC 5.5.1.4), encoded by WP_008943788.1.

1 2 Propanediol Catabolism
- CoA + NAD+ + Propanal ⇌ H+ + NADH + Propanoyl-CoA in the cytosol. Methylmalonate-semialdehyde dehydrogenase (propanol) (EC 1.2.1.87), encoded by WP_008943752.1.

Inositol Metabolism
- CoA + Malonate semialdehyde + NAD+ → Acetyl-CoA + CO2 + NADH in the cytosol. Methylmalonate-semialdehyde dehydrogenase (malonic semialdehyde) (EC 1.2.1.27), encoded by WP_008943752.1.

NAD Metabolism
- ATP + Deamino-NAD+ + L-Glutamine + H2O → AMP + L-Glutamate + H+ + NAD+ + Diphosphate in the cytosol. Nicotinate-mononucleotide adenylyltransferase (EC 6.3.5.1), encoded by WP_008945733.1.

Other
- H+ + Ammonia ⇌ Ammonium in the cytosol. Ammomnium proton dissociation, spontaneous (no gene).

Biomass and maintenance functions
- ATP + H2O → ADP + H+ + Phosphate in the cytosol. Nucleoside-triphosphatase (ATP) (EC 3.6.4.9), encoded by WP_008943121.1 or WP_008946288.1.
- ATP + H2O → ADP + H+ + Phosphate in the cytosol. ATP maintenance requirement (EC 3.6.1.15, 3.6.1.3, 3.6.1.5), spontaneous (no gene).

Pyrimidine metabolism
- H2O + UTP → H+ + Phosphate + UDP in the cytosol. Nucleoside-triphosphatase (UTP) (EC 3.6.1.5), encoded by WP_008945623.1.

Nitrite metabolism
- Nitrate + Reduced thioredoxin → H2O + Nitrite + Oxidized thioredoxin in the cytosol. NTRARz, encoded by WP_008944305.1.

Gluconeogenesis
- H+ + Pyruvate + Lipoamide → CO2 + S-Acetyldihydrolipoamide in the cytosol. Pyruvate dehydrogenase (lipoamide) (EC 1.2.4.1), encoded by WP_008944223.1.
- CoA + S-Acetyldihydrolipoamide ⇌ Acetyl-CoA + Dihydrolipoamide in the cytosol. Pyruvate dehydrogenase (dihydrolipoamide) reversible (EC 2.3.1.12), no gene assigned.

Respiration
- ATP + Diphosphate → ADP + Inorganic triphosphate in the cytosol. Polyphosphate kinase, encoded by WP_008943457.1 or WP_040707791.1.
- ATP + Phosphate → ADP + Diphosphate in the cytosol. Polyphosphate kinase, encoded by WP_008943457.1.

Vitamin B6 metabolism
- O2 + Pyridoxine → Hydrogen peroxide + Pyridoxal in the cytosol. Pyridoxine oxidase (EC 1.4.3.5), encoded by WP_040706033.1.

Alternate Carbon source
- H2O + Raffinose → D-Fructose + Melibiose in the periplasm. Raffinose hydrolase (EC 3.2.1.26), no gene assigned.

Pentose and glucuronate interconversions
- H+ [extracellular space] + Ribitol [extracellular space] → H+ [cytosol] + Ribitol [cytosol]. Ribitol transport in via proton symporter, no gene assigned.
- NAD+ + Ribitol ⇌ H+ + NADH + D-Ribulose in the cytosol. Ribitol dehydrogenase (EC 1.1.1.56), encoded by WP_008943429.1.

Cofactor Metabolism
- Fe2+ + Sirohydrochlorin 2 → 2 H+ + Siroheme in the cytosol. SHCHF2, encoded by WP_008943109.1.

Glycogen and sucrose metabolism
- H2O + Sucrose 6-phosphate → Phosphate + Sucrose in the cytosol. Sucrose-phosphate phosphatase (EC 3.1.3.24), encoded by WP_008944770.1.

Alanine, aspartate and glutamate metabolism
- Pyruvate + L-Serine ⇌ L-Alanine + Hydroxypyruvate in the cytosol. Serine-pyruvate aminotransferase (EC 2.6.1.51), encoded by WP_008943383.1.

Oxidoreduction of electron transfer metabolites
- H+ + NADPH + Succinyl-CoA ⇌ CoA + NADP+ + Succinic semialdehyde in the cytosol. Succinyl-coA reductase (NADPH) (EC 1.2.1.76), encoded by WP_008944894.1.

SUCC transport
- ATP [cytosol] + H2O [cytosol] + Succinate [extracellular space] → ADP [cytosol] + H+ [cytosol] + Phosphate [cytosol] + Succinate [cytosol]. Succinate transport via ABC system, encoded by WP_008945344.1.

FUM transport
- Succinate [cytosol] + Fumarate [extracellular space] ⇌ Fumarate [cytosol] + Succinate [extracellular space]. Succinate:fumarate antiporter, no gene assigned.

Cofactor and Prosthetic Group Metabolism
- Hydrogen peroxide + Reduced thioredoxin → 2 H2O + Oxidized thioredoxin in the cytosol. Hydrogen peroxide reductase (thioredoxin) (EC 1.11.1.16), encoded by (WP_008942706.1 and WP_008943269.1) or (WP_008942706.1 and WP_008946207.1).

ATP-driven transport
- ATP [cytosol] + H2O [cytosol] + L-Threonine [extracellular space] → ADP [cytosol] + H+ [cytosol] + Phosphate [cytosol] + L-Threonine [cytosol]. L-threonine transport via ABC system, encoded by WP_008944909.1 and WP_008946305.1 and WP_008946307.1 and WP_040708483.1 and WP_083859464.1.

Thiamine metabolism
- H2O + Thiamin → 4-Amino-5-hydroxymethyl-2-methylpyrimidine + 4-Methyl-5-(2-hydroxyethyl)-thiazole + H+ in the cytosol. Thiaminase (EC 3.5.99.2), encoded by WP_008942784.1.

Tryptophan metabolism
- 2-Oxoglutarate + L-Tryptophan ⇌ L-Glutamate + Indolepyruvate in the cytosol. Tryptophan transaminase (EC 2.6.1.27), encoded by WP_008943657.1 or WP_008944132.1.

UREA CYCLE
- 2 H+ + H2O + Urea → CO2 + 2 Ammonium in the cytosol. Urease (EC 3.5.1.5), encoded by (WP_008945064.1 and WP_008945065.1 and WP_008945066.1) or (WP_008945061.1 and WP_008945062.1 and WP_008945063.1 and WP_008945064.1 and WP_008945065.1 and WP_008945066.1 and WP_008945067.1).

Transport, ABC system
- ATP [cytosol] + H2O [cytosol] + Urea [periplasm] → ADP [cytosol] + H+ [cytosol] + Phosphate [cytosol] + Urea [cytosol]. Urea transport via ABC system (periplasm), encoded by WP_008945068.1 and WP_008945070.1 and WP_040707581.1 and WP_040707622.1 and WP_051013136.1.